Malonyl-CoA biosynthesis in Chitinophaga niabensis

Class: Lipid metabolism. Proteins placed by automatic annotation (unreviewed entries).

Sub-pathway: malonyl-CoA from acetyl-CoA
Step 1 of 1: biotin carboxylase (EC 6.3.4.14). Genes: SAMN04488055_2977 (A0A1N6GU96)
  N(6)-biotinyl-L-lysyl-[protein] + hydrogencarbonate + ATP = N(6)-carboxybiotinyl-L-lysyl-[protein] + ADP + phosphate + H(+) [RHEA:13501]
Step 1 of 1: acetyl-CoA carboxytransferase (EC 2.1.3.15). Genes: accD (SAMN04488055_1609, A0A1N6EH73), accA (SAMN04488055_5544, A0A1N6KC11)
  N(6)-carboxybiotinyl-L-lysyl-[protein] + acetyl-CoA = N(6)-biotinyl-L-lysyl-[protein] + malonyl-CoA [RHEA:54728]

Not placed at a step:
Other members. Genes: SAMN04488055_3219 (A0A1N6H7A2)
